4 hydroxyphenylacetate catabolism in Pacificimonas flava JLT2012
Subsystem of EMBL GEMs Pacificimonas flava JLT2012, a genome-scale metabolic model of Pacificimonas flava JLT2012. It holds 7 reactions and 2 genes.
The model file names no subsystems; reactions are grouped by the subsystem or pathway that their identifiers have in BiGG, VMH, KEGG or MetaCyc, so a group may be only a fragment of its pathway.

- H+ + Nicotinamide adenine dinucleotide - reduced + O2 + 4-Hydroxyphenylacetate => H2O + Nicotinamide adenine dinucleotide + 3-4-Dihydroxyphenylacetate in the cytosol. 4 hydroxyphenylacetate 3 monooxygenase nadh (EC 1.14.14.9), encoded by WP_088713069.1.
- O2 + 3-4-Dihydroxyphenylacetate => H+ + 2-Hydroxy-5-carboxymethylmuconate-Semialdehyde in the cytosol. 3 4 dihydroxyphenylacetate 2 3 dioxygenase (EC 1.13.11.15), no gene assigned.
- H2O + Nicotinamide adenine dinucleotide + 2-Hydroxy-5-carboxymethylmuconate-Semialdehyde => 2 H+ + Nicotinamide adenine dinucleotide - reduced + 5-Carboxymethyl-2-hydroxymuconate in the cytosol. 4 carboxy 2 hydroxymuconate 6 semialdehyde dehydrogenase (EC 1.2.1.60), no gene assigned.
- 5-Carboxymethyl-2-hydroxymuconate => 5-Carboxy-2-oxohept-3-enedioate in the cytosol. 5 carboxymethyl 2 hydroxymuconate delta isomerase (EC 5.3.3.10), no gene assigned.
- H+ + 5-Carboxy-2-oxohept-3-enedioate => CO2 + 2-Hydroxyhepta-2-4-dienedioate in the cytosol. 5 carboxy 2 oxohept 3 enedioate decarboxylation, encoded by WP_088712374.1.
- H2O + 2-Hydroxyhepta-2-4-dienedioate => 4-Hydroxy-2-ketopimelate in the cytosol. 2hh24dd hydratase, no gene assigned.
- 4-Hydroxy-2-ketopimelate => Pyruvate + Succinic semialdehyde in the cytosol. 4h2kpi Lyase (EC 4.1.2.52), no gene assigned.

Genes: WP_088713069.1, WP_088712374.1